Pathway: Autophagy - other - Fulvia fulva
KEGG pathway ffu04136
Organism: Fulvia fulva (Eukaryotes > Fungi > Ascomycetes > Dothideomycetes)
Genes are placed on KEGG's reference pathway by orthology. The organism may not use every step.
Class: Cellular Processes > Transport and catabolism

[Interactions and regulation (reference wiring, genes placed by orthology)]
CLAFUR5_14424 [RAPTOR] binds CLAFUR5_10283 [MTOR].
CLAFUR5_10283 [MTOR] binds CLAFUR5_13490 [MLST8].
The complex of CLAFUR5_14424 [RAPTOR] + CLAFUR5_10283 [MTOR] + CLAFUR5_13490 [MLST8] inhibits the complex of CLAFUR5_04796 [ULK2] + CLAFUR5_01540 [ATG13] + CLAFUR5_10665 [ATG11] + CLAFUR5_07276 [ATG101] by phosphorylation.
The complex of CLAFUR5_14424 [RAPTOR] + CLAFUR5_10283 [MTOR] + CLAFUR5_13490 [MLST8] activates CLAFUR5_11340 [IGBP1].
CLAFUR5_11340 [IGBP1] activates CLAFUR5_11102 [PPP2C].
CLAFUR5_11102 [PPP2C] inhibits the complex of CLAFUR5_04796 [ULK2] + CLAFUR5_01540 [ATG13] + CLAFUR5_10665 [ATG11] + CLAFUR5_07276 [ATG101] by dephosphorylation.
CLAFUR5_04796 [ULK2] activates CLAFUR5_01540 [ATG13].
CLAFUR5_01540 [ATG13] binds CLAFUR5_07276 [ATG101] and CLAFUR5_10665 [ATG11].
CLAFUR5_10665 [ATG11] binds CLAFUR5_07276 [ATG101].
CLAFUR5_05614 [PIK3C3] activates 1-Phosphatidyl-D-myo-inositol by phosphorylation.
CLAFUR5_05035 [ATG5] binds CLAFUR5_00696 [ATG12].
The complex of CLAFUR5_00696 [ATG12] + CLAFUR5_05035 [ATG5] indirectly activates CLAFUR5_03305 [GABARAP].
The complex of CLAFUR5_00696 [ATG12] + CLAFUR5_05035 [ATG5] activates CLAFUR5_05878 [ATG3].
CLAFUR5_05878 [ATG3] activates CLAFUR5_03305 [GABARAP].
CLAFUR5_11866 [ATG4]/CLAFUR5_12848 [ATG4] activates CLAFUR5_03305 [GABARAP].
CLAFUR5_11866 [ATG4]/CLAFUR5_12848 [ATG4] inhibits the complex of CLAFUR5_03305 [GABARAP] + Phosphatidylethanolamine.
CLAFUR5_09098 [ATG7] activates CLAFUR5_00696 [ATG12] and CLAFUR5_03305 [GABARAP].

[Genes]
CLAFUR5_14424: Target of rapamycin complex 1 subunit mip1 [K07204]
CLAFUR5_10283: Serine/threonine-protein kinase tor2 [K07203; EC 2.7.11.1]
CLAFUR5_13490: Target of rapamycin complex subunit LST8 [K08266]
CLAFUR5_04796: Serine/threonine-protein kinase atg1 [K08269; EC 2.7.11.1]
CLAFUR5_01540: Autophagy-related protein 13 [K08331]
CLAFUR5_07276: uncharacterized protein [K19730]
CLAFUR5_10665: Autophagy-related protein 11 [K08330]
CLAFUR5_11340: uncharacterized protein [K17606]
CLAFUR5_11102: Serine/threonine-protein phosphatase PP2A catalytic subunit [K04382; EC 3.1.3.16]
CLAFUR5_09266: Autophagy-related protein 9 [K17907]
CLAFUR5_12121: Autophagy-related protein 2 [K17906]
CLAFUR5_11579: Autophagy-related protein 18 [K17908]
CLAFUR5_08523: Vacuolar protein sorting-associated protein 30 [K08334]
CLAFUR5_05614: Phosphatidylinositol 3-kinase catalytic subunit type 3 [K00914; EC 2.7.1.137]
CLAFUR5_10895: Putative serine/threonine-protein kinase [K08333; EC 2.7.11.1]
CLAFUR5_00696: Ubiquitin-like protein ATG12 [K08336]
CLAFUR5_05035: Autophagy protein 5 [K08339]
CLAFUR5_09098: Ubiquitin-like modifier-activating enzyme atg7 [K08337]
CLAFUR5_05878: Autophagy-related protein 3 [K08343]
CLAFUR5_03305: Autophagy-related protein 8 [K08341]
CLAFUR5_11866: uncharacterized protein [K08342; EC 3.4.22.-]
CLAFUR5_12848: putative cysteine protease atg4 [K08342; EC 3.4.22.-]
